# Cushing syndrome - Balaenoptera musculus (blue whale)
KEGG pathway bmus04934
Organism: Balaenoptera musculus (blue whale) (Eukaryotes > Animals > Mammals > Artiodactyla)
The steps and any description are KEGG's general ones. This genome's genes are matched to them by orthology.
Class: Human Diseases > Endocrine and metabolic disease

Cushing syndrome (CS) is a rare disorder resulting from prolonged exposure to excess glucocorticoids via exogenous and endogenous sources. The typical clinical features of CS are related to hypercortisolism and include accumulation of central fat, moon facies, neuromuscular weakness, osteoporosis or bone fractures, metabolic complications, and mood changes. Traditionally, endogenous CS is classified as adrenocorticotropic hormone (ACTH)-dependent (about 80%) or ACTH- independent (about 20%). Among ACTH-dependent forms, pituitary corticotroph adenoma (Cushing's disease) is most common. Most pituitary tumors are sporadic, resulting from monoclonal expansion of a single mutated cell. Recently recurrent activating somatic driver mutations in the ubiquitin-specific protease 8 gene (USP8) were identified in almost half of corticotroph adenoma. Germline mutations in MEN1 (encoding menin), AIP (encoding aryl-hydrocarbon receptor-interacting protein), PRKAR1A (encoding cAMP-dependent protein kinase type I alpha regulatory subunit) and CDKN1B (encoding cyclin-dependent kinase inhibitor 1B; also known as p27 Kip1) have been identified in familial forms of pituitary adenomas. However, the frequency of familial pituitary adenomas is less than 5% in patients with pituitary adenomas. Among ACTH-independent CS, adrenal adenoma is most common. Rare adrenal causes of CS include primary bilateral macronodular adrenal hyperplasia (BMAH) or primary pigmented nodular adrenocortical disease (PPNAD).

## Interactions and regulation (reference wiring, genes placed by orthology)
CRH activates CRHR1/CRHR2.
CRHR1/CRHR2 activates GNAS/118882033 [GNAS].
GNAS/118882033 [GNAS] activates ADCY1 group (ADCY1, ADCY2, ADCY3, ADCY4, ADCY5, ADCY6, ADCY7, ADCY8, ADCY9).
ADCY1 group activates 3',5'-Cyclic AMP.
3',5'-Cyclic AMP activates PRKACA/PRKACB.
PRKACA/PRKACB activates CACNA1C group (CACNA1C, CACNA1D, CACNA1F, CACNA1S).
PRKACA/PRKACB activates RAP1A group (RAP1A, RAP1B, 118898513 [RAP1B], 118900105 [RAP1B]) and CREB1 group (CREB1, ATF2, ATF4, CREB3L3, CREB3, CREB3L4, CREB3L1, CREB3L2, CREB5, ATF6B) by phosphorylation.
RAP1A group activates BRAF.
BRAF activates MAP2K1/MAP2K2 by phosphorylation.
MAP2K1/MAP2K2 activates MAPK3/MAPK1 by phosphorylation.
MAPK3/MAPK1 activates NR4A1 by phosphorylation.
NR4A1 induces expression of POMC.
CREB1 group induces expression of POMC.
The complex of MEN1 + ASH2L group (ASH2L, RBBP5, WDR5B, WDR5, KMT2A, KMT2D) induces expression of CDKN2C, CDKN2B, 118896648 [CDKN2A] and CDKN1B.
118896648 [CDKN2A] inhibits the complex of CCND1 + CDK4/CDK6.
The complex of CCND1 + CDK4/CDK6 phosphorylates RB1.
RB1 has lost its interaction with E2F1/E2F2/E2F3.
CDKN2B inhibits the complex of CCND1 + CDK4/CDK6.
CDKN2C inhibits the complex of CCND1 + CDK4/CDK6.
CDKN1B inhibits the complex of CDK2 + CCNE2/CCNE1.
The complex of CDK2 + CCNE2/CCNE1 phosphorylates RB1.
RASD1 has lost its interaction with GNAI3/GNAI1/GNAI2.
GNAI3/GNAI1/GNAI2 inhibits ADCY1 group.
Calcium cation activates CAMK2G group (CAMK2G, CAMK2A, CAMK2D, CAMK2B).
CAMK2G group activates RAP1A group.
2,3,7,8-Tetrachlorodibenzodioxin binds the complex of AHR + AIPL1/AIP.
The complex of AHR + ARNT induces expression of CDKN1B.
CDKN1A inhibits the complex of CDK2 + CCNE2/CCNE1.
USP8 activates EGFR.
EGFR indirectly activates MAPK3/MAPK1.
POMC activates the complex of MRAP + MC2R.
AGT activates AGTR1.
AGTR1 activates GNAQ/GNA11.
GNAQ/GNA11 activates PLCB4 group (PLCB4, PLCB1, PLCB2, PLCB3).
PLCB4 group activates D-myo-Inositol 1,4,5-trisphosphate.
D-myo-Inositol 1,4,5-trisphosphate activates ITPR1/ITPR2/ITPR3.
MC2R activates GNAS/118882033 [GNAS].
PRKACA/PRKACB inhibits KCNK2.
PRKACA/PRKACB activates NR5A1, NR4A1, SP1, PBX1 and CREB1 group.
NR5A1 induces expression of 118883237 [CYP11B1], 118882672 [CYP17A], STAR and NCEH1.
CREB1 group induces expression of STAR, 118883237 [CYP11B1], 118882672 [CYP17A] and NCEH1.
PBX1 induces expression of 118883237 [CYP11B1], 118882672 [CYP17A], STAR and NCEH1.
SP1 induces expression of 118883237 [CYP11B1], 118882672 [CYP17A], STAR and NCEH1.
NR4A1 induces expression of 118883237 [CYP11B1], 118882672 [CYP17A], STAR and NCEH1.
Calcium cation inhibits KCNK2.
WNT2B group (WNT2B, WNT2, WNT3, WNT3A, WNT4, WNT5B, WNT5A, WNT6, WNT7B, WNT7A, WNT8B, WNT8A, WNT9B, WNT9A, WNT10A, WNT10B, WNT11, WNT16, WNT1) activates FZD7 group (FZD7, FZD1, FZD2, FZD3, FZD4, FZD8, FZD5, FZD6, FZD10, FZD9).
FZD7 group activates DVL2/DVL1/DVL3.
DVL2/DVL1/DVL3 inhibits GSK3B.
GSK3B inhibits the complex of APC/APC2 + AXIN1/AXIN2 + CTNNB1 by phosphorylation.
The complex of APC/APC2 + AXIN1/AXIN2 + CTNNB1 activates TCF7 group (TCF7, TCF7L1, TCF7L2, LEF1, 118888134 [TCF7L2]).

## Genes
118884274: 3 beta-hydroxysteroid dehydrogenase/Delta 5-->4-isomerase [K00070; EC 1.1.1.145, 5.3.3.1]
WNT2B (118887326): protein Wnt-2b isoform X1 [K00182]
WNT2 (118900444): protein Wnt-2 [K00182]
WNT3 (118886840): proto-oncogene Wnt-3 [K00312]
WNT3A (118892954): protein Wnt-3a [K00312]
WNT4 (118895516): protein Wnt-4 isoform X1 [K00408]
WNT5B (118902166): protein Wnt-5b isoform X1 [K00444]
WNT5A (118904326): protein Wnt-5a isoform X1 [K00444]
WNT6 (118898154): protein Wnt-6 isoform X1 [K00445]
118883237: cytochrome P450 11B1, mitochondrial [K00497; EC 1.14.15.4]
118890390: cholesterol side-chain cleavage enzyme, mitochondrial [K00498; EC 1.14.15.6]
118882672: steroid 17-alpha-hydroxylase/17,20 lyase isoform X1 [K00512; EC 1.14.14.19, 1.14.14.32]
118903580: LOW QUALITY PROTEIN: steroid 21-hydroxylase [K00513; EC 1.14.14.16]
WNT7B (118902847): protein Wnt-7b isoform X1 [K00572]
WNT7A (118903109): protein Wnt-7a [K00572]
WNT8B (118882652): protein Wnt-8b [K00714]
WNT8A (118892532): protein Wnt-8a [K00714]
WNT9B (118886662): protein Wnt-9b [K01064]
WNT9A (118893397): protein Wnt-9a [K01064]
WNT10A (118897747): protein Wnt-10a isoform X1 [K01357]
WNT10B (118902265): protein Wnt-10b [K01357]
WNT11 (118900158): protein Wnt-11 isoform X1 [K01384]
WNT16 (118900824): protein Wnt-16 [K01558]
FH (118898502): fumarate hydratase, mitochondrial [K01679; EC 4.2.1.2]
APC (118891954): adenomatous polyposis coli protein isoform X1 [K02085]
APC2 (118892175): adenomatous polyposis coli protein 2 isoform X1 [K02085]
CDK4 (118902505): cyclin-dependent kinase 4 [K02089; EC 2.7.11.22]
CDK6 (118900613): cyclin-dependent kinase 6 isoform X1 [K02091; EC 2.7.11.22]
CTNNB1 (118903019): catenin beta-1 isoform X1 [K02105]
AXIN1 (118881169): axin-1 isoform X1 [K02157]
CDK2 (118902675): cyclin-dependent kinase 2 isoform X1 [K02206; EC 2.7.11.22]
FZD2 (118886169): frizzled-2 [K02235]
FZD3 (118897387): frizzled-3 isoform X1 [K02329]
DVL2 (118886461): LOW QUALITY PROTEIN: segment polarity protein dishevelled homolog DVL-2 [K02353]
DVL1 (118893584): segment polarity protein dishevelled homolog DVL-1 isoform X1 [K02353]
DVL3 (118894624): segment polarity protein dishevelled homolog DVL-3 isoform X1 [K02353]
FZD4 (118899439): frizzled-4 isoform X1 [K02354]
FZD8 (118891047): frizzled-8 [K02375]
FZD5 (118894594): frizzled-5 [K02375]
FZD6 (118883840): frizzled-6 isoform X1 [K02376]
FZD7 (118898248): frizzled-7 [K02432]
FZD1 (118900455): frizzled-1 [K02432]
TCF7 (118892102): transcription factor 7 isoform X1 [K02620]
FZD10 (118880344): frizzled-10 [K02842]
FZD9 (118881326): frizzled-9 [K02842]
GSK3B (118894954): glycogen synthase kinase-3 beta isoform X1 [K03083; EC 2.7.11.26]
WNT1 (118902702): proto-oncogene Wnt-1 [K03209]
AGTR1 (118894942): type-1 angiotensin II receptor [K04166]
MC2R (118880171): adrenocorticotropic hormone receptor [K04200]
PRKACA (118892306): cAMP-dependent protein kinase catalytic subunit alpha [K04345; EC 2.7.11.11]
PRKACB (118903730): cAMP-dependent protein kinase catalytic subunit beta isoform X1 [K04345; EC 2.7.11.11]
RAP1A (118897636): Ras-related protein Rap-1A [K04353]
EGFR (118900495): epidermal growth factor receptor isoform X1 [K04361; EC 2.7.10.1]
BRAF (118900685): serine/threonine-protein kinase B-raf isoform X1 [K04365; EC 2.7.11.1]
MAP2K1 (118891063): dual specificity mitogen-activated protein kinase kinase 1 [K04368; EC 2.7.12.2]
MAP2K2 (118892655): dual specificity mitogen-activated protein kinase kinase 2 isoform X1 [K04369; EC 2.7.12.2]
MAPK3 (118880663): mitogen-activated protein kinase 3 isoform X1 [K04371; EC 2.7.11.24]
MAPK1 (118906690): mitogen-activated protein kinase 1 [K04371; EC 2.7.11.24]
ATF4 (118901599): cyclic AMP-dependent transcription factor ATF-4 [K04374]
AXIN2 (118886265): axin-2 isoform X1 [K04385]
ATF2 (118898040): cyclic AMP-dependent transcription factor ATF-2 [K04450]
NR4A1 (118901728): nuclear receptor subfamily 4 group A member 1 [K04465]
TCF7L1 (118905868): transcription factor 7-like 1 [K04490]
TCF7L2 (118882500): LOW QUALITY PROTEIN: transcription factor 7-like 2 [K04491]
118888134: LOW QUALITY PROTEIN: transcription factor 7-like 2 [K04491]
LEF1 (118896149): lymphoid enhancer-binding factor 1 isoform X1 [K04492]
CCND1 (118898958): G1/S-specific cyclin-D1 [K04503]
CAMK2G (118882319): calcium/calmodulin-dependent protein kinase type II subunit gamma isoform X1 [K04515; EC 2.7.11.17]
CAMK2A (118892452): calcium/calmodulin-dependent protein kinase type II subunit alpha isoform X1 [K04515; EC 2.7.11.17]
CAMK2D (118895538): calcium/calmodulin-dependent protein kinase type II subunit delta isoform X1 [K04515; EC 2.7.11.17]
CAMK2B (118900706): calcium/calmodulin-dependent protein kinase type II subunit beta isoform X1 [K04515; EC 2.7.11.17]
CRHR1 (118887167): corticotropin-releasing factor receptor 1 isoform X1 [K04578]
CRHR2 (118901157): corticotropin-releasing factor receptor 2 isoform X1 [K04579]
GNAI3 (118891009): guanine nucleotide-binding protein G(i) subunit alpha [K04630]
GNAI1 (118900592): guanine nucleotide-binding protein G(i) subunit alpha-1 [K04630]
GNAI2 (118903884): guanine nucleotide-binding protein G(i) subunit alpha-2 [K04630]
GNAS (118882031): guanine nucleotide-binding protein G(s) subunit alpha isoforms XLas isoform X1 [K04632]
118882033: neuroendocrine secretory protein 55-like [K04632]
GNAQ (118897318): guanine nucleotide-binding protein G(q) subunit alpha [K04634]
GNA11 (118892955): guanine nucleotide-binding protein subunit alpha-11 [K04635]
SP1 (118901868): transcription factor Sp1 [K04684]
CDKN2B (118896649): cyclin-dependent kinase inhibitor 2B [K04685]
CACNA1C (118901684): voltage-dependent L-type calcium channel subunit alpha-1C isoform X1 [K04850]
CACNA1D (118903384): voltage-dependent L-type calcium channel subunit alpha-1D isoform X1 [K04851]
CACNA1F (118888578): voltage-dependent L-type calcium channel subunit alpha-1F isoform X1 [K04853]
CACNA1G (118886887): voltage-dependent calcium channel T type alpha-1G [K04854]
CACNA1H (118881710): voltage-dependent calcium channel T type alpha-1H [K04855]
CACNA1I (118902446): voltage-dependent calcium channel T type alpha-1I [K04856]
CACNA1S (118897154): voltage-dependent L-type calcium channel subunit alpha-1S isoform X1 [K04857]
KCNA4 (118899727): potassium voltage-gated channel Shaker-related subfamily A member 4 [K04877]
KCNK2 (118888608): potassium channel subfamily K member 2 [K04913]
KCNK3 (118906440): potassium channel subfamily K member 3 [K04914]
ITPR1 (118903530): inositol 1,4,5-triphosphate receptor type 1 [K04958]
ITPR2 (118901583): inositol 1,4,5-triphosphate receptor type 2 [K04959]
ITPR3 (118903133): inositol 1,4,5-triphosphate receptor type 3 [K04960]
POMC (118906098): pro-opiomelanocortin [K05228]
CRH (118883718): corticoliberin [K05256]
PLCB4 (118881432): LOW QUALITY PROTEIN: 1-phosphatidylinositol 4,5-bisphosphate phosphodiesterase beta-4 [K05858; EC 3.1.4.11]
PLCB1 (118881571): 1-phosphatidylinositol 4,5-bisphosphate phosphodiesterase beta-1 isoform X1 [K05858; EC 3.1.4.11]
PLCB2 (118889857): LOW QUALITY PROTEIN: 1-phosphatidylinositol 4,5-bisphosphate phosphodiesterase beta-2 [K05858; EC 3.1.4.11]
PLCB3 (118899866): 1-phosphatidylinositol 4,5-bisphosphate phosphodiesterase beta-3 [K05858; EC 3.1.4.11]
CREB1 (118898344): cyclic AMP-responsive element-binding protein 1 isoform X1 [K05870]
RB1 (118884336): retinoblastoma-associated protein isoform X1 [K06618]
E2F3 (118904073): transcription factor E2F3 isoform X1 [K06620]
118896648: cyclin-dependent kinase inhibitor 2A [K06621]
CDKN2C (118885651): cyclin-dependent kinase inhibitor 2C [K06622]
CDKN1B (118902318): cyclin-dependent kinase inhibitor 1B [K06624]
CDKN1A (118903446): cyclin-dependent kinase inhibitor 1 [K06625]
CCNE2 (118883460): G1/S-specific cyclin-E2 isoform X1 [K06626]
CCNE1 (118884513): G1/S-specific cyclin-E1 [K06626]
118898513: ras-related protein Rap-1b [K07836]
118900105: ras-related protein Rap-1b-like [K07836]
RAP1B (118901719): ras-related protein Rap-1b [K07836]
RASD1 (118886295): RAS, dexamethasone-induced Ras-related protein 1 [K07843]
ADCY1 (118900990): adenylate cyclase type 1 isoform X1 [K08041; EC 4.6.1.1]
ADCY2 (118893277): adenylate cyclase type 2 isoform X1 [K08042; EC 4.6.1.1]
ADCY3 (118905966): adenylate cyclase type 3 isoform X1 [K08043; EC 4.6.1.1]
ADCY4 (118891059): adenylate cyclase type 4 isoform X1 [K08044; EC 4.6.1.1]
ADCY5 (118894820): adenylate cyclase type 5 isoform X1 [K08045; EC 4.6.1.1]
ADCY6 (118902170): adenylate cyclase type 6 isoform X1 [K08046; EC 4.6.1.1]
ADCY7 (118884739): LOW QUALITY PROTEIN: adenylate cyclase type 7 [K08047; EC 4.6.1.1]
ADCY8 (118883477): adenylate cyclase type 8 isoform X1 [K08048; EC 4.6.1.1]
ADCY9 (118881054): adenylate cyclase type 9 [K08049; EC 4.6.1.1]
NR5A1 (118897073): steroidogenic factor 1 [K08560]
CREB5 (118900738): cyclic AMP-responsive element-binding protein 5 isoform X1 [K09047]
CREB3L3 (118893647): cyclic AMP-responsive element-binding protein 3-like protein 3 [K09048]
CREB3 (118896763): cyclic AMP-responsive element-binding protein 3 isoform X1 [K09048]
CREB3L4 (118898110): cyclic AMP-responsive element-binding protein 3-like protein 4 isoform X1 [K09048]
CREB3L1 (118898829): cyclic AMP-responsive element-binding protein 3-like protein 1 isoform X1 [K09048]
CREB3L2 (118900696): cyclic AMP-responsive element-binding protein 3-like protein 2 [K09048]
ATF6B (118904398): cyclic AMP-dependent transcription factor ATF-6 beta [K09049]
AHR (118900585): aryl hydrocarbon receptor [K09093]
ARNT (118899159): aryl hydrocarbon receptor nuclear translocator [K09097]
KMT2A (118899217): histone-lysine N-methyltransferase 2A isoform X1 [K09186; EC 2.1.1.354]
KMT2D (118902460): histone-lysine N-methyltransferase 2D isoform X1 [K09187; EC 2.1.1.354]
PBX1 (118899060): pre-B-cell leukemia transcription factor 1 [K09355]
E2F2 (118886299): transcription factor E2F2 isoform X1 [K09389]
AGT (118882969): angiotensinogen [K09821]
USP8 (118890388): ubiquitin carboxyl-terminal hydrolase 8 [K11839; EC 3.4.19.12]
LDLR (118892230): low-density lipoprotein receptor [K12473]
PDE11A (118898511): dual 3',5'-cyclic-AMP and -GMP phosphodiesterase 11A [K13298; EC 3.1.4.17, 3.1.4.35]
SCARB1 (118879870): scavenger receptor class B member 1 isoform X1 [K13885]
NCEH1 (118894821): neutral cholesterol ester hydrolase 1 [K14349; EC 3.1.1.-]
RBBP5 (118905663): COMPASS component SWD1 [K14961]
WDR5B (118894334): COMPASS component SWD3 [K14963]
WDR5 (118897214): COMPASS component SWD3 [K14963]
ASH2L (118887869): Set1/Ash2 histone methyltransferase complex subunit ASH2 [K14964]
MEN1 (118899137): menin [K14970]
ORAI1 (118880243): calcium release-activated calcium channel protein 1 [K16056]
STAR (118887871): steroidogenic acute regulatory protein, mitochondrial [K16931]
E2F1 (118881917): transcription factor E2F1 isoform X1 [K17454]
AIPL1 (118887064): AH receptor-interacting protein [K17767]
AIP (118899305): AH receptor-interacting protein [K17767]
PDE8A (118890984): high affinity cAMP-specific and IBMX-insensitive 3',5'-cyclic phosphodiesterase 8A isoform X1 [K18437; EC 3.1.4.53]
PDE8B (118891697): high affinity cAMP-specific and IBMX-insensitive 3',5'-cyclic phosphodiesterase 8B isoform X1 [K18437; EC 3.1.4.53]
MRAP (118894692): melanocortin-2 receptor accessory protein [K22398]
ARMC5 (118880873): armadillo repeat-containing protein 5 [K22499]
